Osmoregulated periplasmic glucan (OPG) biosynthesis in Beggiatoa leptomitoformis

Class: Glycan metabolism. Proteins placed by automatic annotation (unreviewed entries).

Other members. Genes: BLE401_13130 (A0A2N9YG41)
